Pathway: Folate biosynthesis - Hydrogenimonas cancrithermarum
KEGG pathway hcj00790
Organism: Hydrogenimonas cancrithermarum (Prokaryotes > Bacteria > Campylobacterota > Hydrogenimonas)
Projected from a reference pathway through KEGG orthologs, so not all of it need apply to this organism.
Class: Metabolism > Metabolism of cofactors and vitamins

PreQ1 biosynthesis, GTP => 7-Aminomethyl-7-deazaguanine (module M00988, complete in this genome):
1) GTP => Formamidopyrimidine nucleoside triphosphate. GTP + H2O <=> Formamidopyrimidine nucleoside triphosphate (R00428, EC 3.5.4.16). Catalysed by GTP cyclohydrolase IA: folE_1 (HCR_12030), folE_2 (HCR_13200); GTP cyclohydrolase I: HCR_16650.
2) Formamidopyrimidine nucleoside triphosphate => 2,5-Diaminopyrimidine nucleoside triphosphate. Formamidopyrimidine nucleoside triphosphate + H2O <=> 2,5-Diaminopyrimidine nucleoside triphosphate + Formate (R05046, EC 3.5.4.16). Catalysed by GTP cyclohydrolase IA: folE_1, folE_2; GTP cyclohydrolase I: HCR_16650.
3) 2,5-Diaminopyrimidine nucleoside triphosphate <=> 2,5-Diamino-6-(5'-triphosphoryl-3',4'-trihydroxy-2'-oxopentyl)-amino-4-oxopyrimidine (R05048, EC 3.5.4.16). Catalysed by GTP cyclohydrolase IA: folE_1, folE_2; GTP cyclohydrolase I: HCR_16650.
4) 2,5-Diamino-6-(5'-triphosphoryl-3',4'-trihydroxy-2'-oxopentyl)-amino-4-oxopyrimidine => 7,8-Dihydroneopterin 3'-triphosphate. 7,8-Dihydroneopterin 3'-triphosphate + H2O <=> 2,5-Diamino-6-(5'-triphosphoryl-3',4'-trihydroxy-2'-oxopentyl)-amino-4-oxopyrimidine (R04639, EC 3.5.4.16). Catalysed by GTP cyclohydrolase IA: folE_1, folE_2; GTP cyclohydrolase I: HCR_16650.
5) 7,8-Dihydroneopterin 3'-triphosphate => 6-Carboxy-5,6,7,8-tetrahydropterin. 7,8-Dihydroneopterin 3'-triphosphate + H2O <=> 6-Carboxy-5,6,7,8-tetrahydropterin + Acetaldehyde + Triphosphate (R09959, EC 4.1.2.50). Catalysed by 6-pyruvoyltetrahydropterin/6-carboxytetrahydropterin synthase: HCR_10920.
6) 6-Carboxy-5,6,7,8-tetrahydropterin => 7-Carboxy-7-carbaguanine. 6-Carboxy-5,6,7,8-tetrahydropterin <=> 7-Carboxy-7-carbaguanine + Ammonia (R10002, EC 4.3.99.3). Catalysed by 7-carboxy-7-deazaguanine synthase: queE (HCR_10930).
7) 7-Carboxy-7-carbaguanine => 7-Cyano-7-carbaguanine. 2 ATP + Ammonia + 7-Carboxy-7-carbaguanine <=> 2 AMP + 2 Diphosphate + 7-Cyano-7-carbaguanine (R09978, EC 6.3.4.20). Catalysed by 7-cyano-7-deazaguanine synthase: queC (HCR_22360).
8) 7-Cyano-7-carbaguanine => 7-Aminomethyl-7-carbaguanine. 7-Aminomethyl-7-carbaguanine + 2 NADP+ <=> 7-Cyano-7-carbaguanine + 2 NADPH + 2 H+ (R07605, EC 1.7.1.13). Catalysed by 7-cyano-7-deazaguanine reductase: queF (HCR_13900).

Molybdenum cofactor biosynthesis, GTP => molybdenum cofactor (module M00880, complete in this genome):
1) GTP => (8S)-3',8-Cyclo-7,8-dihydroguanosine 5'-triphosphate. GTP + S-Adenosyl-L-methionine + Reduced acceptor <=> (8S)-3',8-Cyclo-7,8-dihydroguanosine 5'-triphosphate + 5'-Deoxyadenosine + L-Methionine + Acceptor (R09394, EC 4.1.99.22). Catalysed by GTP 3',8-cyclase: moaA (HCR_10950).
2) (8S)-3',8-Cyclo-7,8-dihydroguanosine 5'-triphosphate => Precursor Z. (8S)-3',8-Cyclo-7,8-dihydroguanosine 5'-triphosphate + H2O <=> Precursor Z + Diphosphate (R11372, EC 4.6.1.17). Catalysed by cyclic pyranopterin monophosphate synthase: moaC (HCR_13570).
3) Precursor Z => Molybdopterin. Precursor Z + 2 Thiocarboxy-[sulfur-carrier protein] <=> Molybdopterin + 2 Sulfur-carrier protein (R09395, EC 2.8.1.12). Catalysed by molybdopterin synthase catalytic subunit: moaE_1 (HCR_11410), moaE_2 (HCR_12580).
4) Molybdopterin => Adenylated molybdopterin. ATP + Molybdopterin <=> Diphosphate + Adenylated molybdopterin (R09726, EC 2.7.7.75). Catalysed by molybdopterin adenylyltransferase: mogA (HCR_02650).
5) Adenylated molybdopterin => Molybdoenzyme molybdenum cofactor. Adenylated molybdopterin + Molybdate <=> Molybdoenzyme molybdenum cofactor + AMP + H2O (R09735, EC 2.10.1.1). Catalysed by molybdopterin molybdotransferase: moeA (HCR_10900), moeA2_1 (HCR_11400), moeA2_2 (HCR_12570).

Tetrahydrofolate biosynthesis, GTP => THF (module M00126, partly present):
1) GTP => Formamidopyrimidine nucleoside triphosphate. Reaction R00428 (folE_1, folE_2, HCR_16650), as in step 1 of module M00988.
2) Formamidopyrimidine nucleoside triphosphate => 2,5-Diaminopyrimidine nucleoside triphosphate. Reaction R05046 (folE_1, folE_2, HCR_16650), as in step 2 of module M00988.
3) 2,5-Diaminopyrimidine nucleoside triphosphate => 2,5-Diamino-6-(5'-triphosphoryl-3',4'-trihydroxy-2'-oxopentyl)-amino-4-oxopyrimidine. Reaction R05048 (folE_1, folE_2, HCR_16650), as in step 3 of module M00988.
4) 2,5-Diamino-6-(5'-triphosphoryl-3',4'-trihydroxy-2'-oxopentyl)-amino-4-oxopyrimidine => 7,8-Dihydroneopterin 3'-triphosphate. Reaction R04639 (folE_1, folE_2, HCR_16650), as in step 4 of module M00988.
5) 7,8-Dihydroneopterin 3'-triphosphate => Dihydroneopterin phosphate. Reaction R04638. No gene is listed for this step.
6) Dihydroneopterin phosphate => 7,8-Dihydroneopterin. Reaction R04621. No gene is listed for this step.
7) 7,8-Dihydroneopterin => 6-(Hydroxymethyl)-7,8-dihydropterin. 7,8-Dihydroneopterin <=> Glycolaldehyde + 6-(Hydroxymethyl)-7,8-dihydropterin (R03504, EC 4.1.2.25). Catalysed by 7,8-dihydroneopterin aldolase/epimerase/oxygenase: folB (HCR_08690).
8) 6-(Hydroxymethyl)-7,8-dihydropterin => 6-Hydroxymethyl-7,8-dihydropterin diphosphate. ATP + 6-(Hydroxymethyl)-7,8-dihydropterin <=> AMP + 6-Hydroxymethyl-7,8-dihydropterin diphosphate (R03503, EC 2.7.6.3). Catalysed by 2-amino-4-hydroxy-6-hydroxymethyldihydropteridine diphosphokinase: folK (HCR_08460).
9) From the product of step 7: 6-(Hydroxymethyl)-7,8-dihydropterin => Dihydropteroate. 6-(Hydroxymethyl)-7,8-dihydropterin + 4-Aminobenzoate <=> Dihydropteroate + H2O (R03066, EC 2.5.1.15). Catalysed by dihydropteroate synthase: folP (HCR_05630).
10) From the product of step 8: 6-Hydroxymethyl-7,8-dihydropterin diphosphate => Dihydropteroate. 6-Hydroxymethyl-7,8-dihydropterin diphosphate + 4-Aminobenzoate <=> Diphosphate + Dihydropteroate (R03067, EC 2.5.1.15). Catalysed by dihydropteroate synthase: folP.
11) Dihydropteroate => Dihydrofolate. ATP + Dihydropteroate + L-Glutamate <=> ADP + Orthophosphate + Dihydrofolate (R02237, EC 6.3.2.12, 6.3.2.17). Catalysed by dihydrofolate synthase / folylpolyglutamate synthase: folC (HCR_16970).
12) Dihydrofolate <=> Tetrahydrofolate. Reaction R00936 or R00939. No gene is listed for this step.

Further reactions:
GTP => 2,5-Diamino-6-(5-phospho-D-ribosylamino)pyrimidin-4(3H)-one. GTP + 4 H2O <=> Formate + 2,5-Diamino-6-(5-phospho-D-ribosylamino)pyrimidin-4(3H)-one + 2 Orthophosphate (R00425, EC 3.5.4.25). Catalysed by GTP cyclohydrolase II: ribA_1 (HCR_09530); 3,4-dihydroxy 2-butanone 4-phosphate synthase / GTP cyclohydrolase II: ribB (HCR_01370).
7,8-Dihydroneopterin 3'-triphosphate => 6-Pyruvoyltetrahydropterin. 7,8-Dihydroneopterin 3'-triphosphate <=> 6-Pyruvoyltetrahydropterin + Triphosphate (R04286, EC 4.2.3.12). Catalysed by 6-pyruvoyltetrahydropterin/6-carboxytetrahydropterin synthase: HCR_10920.
7,8-Dihydroneopterin => 7,8-Dihydroxanthopterin. 7,8-Dihydroneopterin + Oxygen <=> 7,8-Dihydroxanthopterin + Formate + Glycolaldehyde (R11037, EC 1.13.11.81). Catalysed by 7,8-dihydroneopterin aldolase/epimerase/oxygenase: folB.
7,8-Dihydroneopterin <=> 7,8-Dihydromonapterin (R11073, EC 5.1.99.8). Catalysed by 7,8-dihydroneopterin aldolase/epimerase/oxygenase: folB.
4-(beta-D-Ribofuranosyl)aniline 5'-phosphate + 6-Hydroxymethyl-7,8-dihydropterin diphosphate => N-[(7,8-Dihydropterin-6-yl)methyl]-4-(beta-D-ribofuranosyl)aniline 5'-phosphate. 6-Hydroxymethyl-7,8-dihydropterin diphosphate + 4-(beta-D-Ribofuranosyl)aniline 5'-phosphate <=> N-[(7,8-Dihydropterin-6-yl)methyl]-4-(beta-D-ribofuranosyl)aniline 5'-phosphate + Diphosphate (R10339, EC 2.5.1.105). Catalysed by 7,8-dihydropterin-6-yl-methyl-4-(beta-D-ribofuranosyl)aminobenzene 5'-phosphate synthase: HCR_02070.
Tetrahydrofolate <=> THF-L-glutamate. ATP + Tetrahydrofolate + L-Glutamate <=> ADP + Orthophosphate + THF-L-glutamate (R00942, EC 6.3.2.17). Catalysed by dihydrofolate synthase / folylpolyglutamate synthase: folC.
Molybdoenzyme molybdenum cofactor => Guanylyl molybdenum cofactor. Molybdoenzyme molybdenum cofactor + GTP <=> Guanylyl molybdenum cofactor + Diphosphate (R11581, EC 2.7.7.77). Catalysed by molybdenum cofactor guanylyltransferase: mobA_1 (HCR_11920), mobA_2 (HCR_13090).
Chorismate => 4-Amino-4-deoxychorismate. Chorismate + L-Glutamine <=> 4-Amino-4-deoxychorismate + L-Glutamate (R01716, EC 2.6.1.85). Catalysed by para-aminobenzoate synthetase component I: HCR_09170.
4-Amino-4-deoxychorismate => 4-Aminobenzoate. 4-Amino-4-deoxychorismate <=> 4-Aminobenzoate + Pyruvate (R05553, EC 4.1.3.38). Catalysed by 4-amino-4-deoxychorismate lyase: HCR_16870.
5,6,7,8-Tetrahydromethanopterin => Tetrahydrosarcinapterin. ATP + 5,6,7,8-Tetrahydromethanopterin + L-Glutamate <=> ADP + Orthophosphate + Tetrahydrosarcinapterin (R09594, EC 6.3.2.33). Catalysed by tetrahydromethanopterin:alpha-L-glutamate ligase: HCR_14150.
THF-polyglutamate <=> THF-polyglutamate. ATP + THF-polyglutamate(n) + L-Glutamate <=> ADP + Orthophosphate + THF-polyglutamate(n+1) (R04241, EC 6.3.2.17). Catalysed by dihydrofolate synthase / folylpolyglutamate synthase: folC.

Modules complete in this genome:
Molybdenum cofactor biosynthesis, GTP => molybdenum cofactor (M00880)
PreQ1 biosynthesis, GTP => 7-Aminomethyl-7-deazaguanine (M00988)
